Pyruvate metabolism - Pleomorphochaeta caudata JCM 31475
KEGG pathway pcah00620
Organism: Pleomorphochaeta caudata JCM 31475 (Prokaryotes > Bacteria > Spirochaetota > Spirochaetales)
Genes are placed on KEGG's reference pathway by orthology. The organism may not use every step.
Only part of this genome's gene assignments is listed here.
Class: Metabolism > Carbohydrate metabolism

Reactions:
Phosphoenolpyruvate => Pyruvate. ATP + Pyruvate <=> ADP + Phosphoenolpyruvate (R00200, EC 2.7.1.40). Catalysed by pyruvate kinase: pyk (JCM31475_27090).
Phosphoenolpyruvate => Pyruvate. Nucleoside triphosphate + Pyruvate <=> NDP + Phosphoenolpyruvate (R02320, EC 2.7.1.40). Catalysed by pyruvate kinase: pyk.
Acetaldehyde <=> Acetyl-CoA. Acetaldehyde + CoA + NAD+ <=> Acetyl-CoA + NADH + H+ (R00228, EC 1.2.1.10). Catalysed by acetaldehyde dehydrogenase / alcohol dehydrogenase: adhE (JCM31475_22500).
Ethanol <=> Acetaldehyde. Ethanol + NAD+ <=> Acetaldehyde + NADH + H+ (R00754, EC 1.1.1.1). Catalysed by acetaldehyde dehydrogenase / alcohol dehydrogenase: adhE.
